Methylglyoxal Metabolism in Streptomyces violens NRRL ISP 5597
Subsystem of EMBL GEMs Streptomyces violens NRRL ISP 5597, a genome-scale metabolic model of Streptomyces violens NRRL ISP 5597. It holds 4 reactions and 9 genes.
The model file names no subsystems; reactions are grouped by the subsystem or pathway that their identifiers have in BiGG, VMH, KEGG or MetaCyc, so a group may be only a fragment of its pathway.

reaction | equation | compartment | EC | gene rule | PMID
MGSA: Methylglyoxal synthase | Dihydroxyacetone phosphate -> Methylglyoxal + Phosphate | cytosol | 4.2.3.3 | WP_030252911.1 (can also be spontaneous) | -
ALR2: Aldose reductase (methylglyoxal) | H+ + Methylglyoxal + NADPH -> Acetol + NADP+ | cytosol | 1.1.1.- | WP_030252953.1 or WP_030254905.1 or WP_030257260.1 or WP_030265387.1 | -
LGTHL: Lactoylglutathione lyase | Reduced glutathione + Methylglyoxal -> (R)-S-Lactoylglutathione | cytosol | 4.4.1.5 | WP_078600789.1 | -
GLYOX: Hydroxyacylglutathione hydrolase | H2O + (R)-S-Lactoylglutathione -> Reduced glutathione + H+ + D-Lactate | cytosol | 3.1.2.6 | WP_030249404.1 or WP_030249486.1 or WP_030251232.1 | -

Genes: WP_030252953.1, WP_030254905.1, WP_030257260.1, WP_030265387.1, WP_030249404.1, WP_030249486.1, WP_030251232.1, WP_078600789.1, WP_030252911.1